Chorismate biosynthesis in Streptomyces stelliscabiei

Class: Metabolic intermediate biosynthesis. Proteins placed by automatic annotation (unreviewed entries).

Sub-pathway: chorismate from D-erythrose 4-phosphate and phosphoenolpyruvate
Step 1 of 7: 3-deoxy-7-phosphoheptulonate synthase (EC 2.5.1.54). Genes: H4687_002571 (A0A8I0P2V8), H4687_007984 (A0A8I0PBL4)
  D-erythrose 4-phosphate + phosphoenolpyruvate + H2O = 7-phospho-2-dehydro-3-deoxy-D-arabino-heptonate + phosphate [RHEA:14717]
Step 2 of 7: 3-dehydroquinate synthase (EC 4.2.3.4). Genes: aroB (H4687_001832, A0A8I0TRY6)
  7-phospho-2-dehydro-3-deoxy-D-arabino-heptonate = 3-dehydroquinate + phosphate [RHEA:21968]
Step 3 of 7: 3-dehydroquinate dehydratase (EC 4.2.1.10). Genes: aroQ (H4687_002389, A0A8I0P131)
  3-dehydroquinate = 3-dehydroshikimate + H2O [RHEA:21096]
Step 5 of 7: shikimate kinase (EC 2.7.1.71). Genes: aroK (H4687_001833, A0A8I0P1M7)
  shikimate + ATP = 3-phosphoshikimate + ADP + H(+) [RHEA:13121]
Step 6 of 7: 3-phosphoshikimate 1-carboxyvinyltransferase (EC 2.5.1.19). Genes: aroA (H4687_006274, A0A8I0P8C6)
  3-phosphoshikimate + phosphoenolpyruvate = 5-O-(1-carboxyvinyl)-3-phosphoshikimate + phosphate [RHEA:21256]
Step 7 of 7: chorismate synthase (EC 4.2.3.5). Genes: aroC (H4687_001834, A0A8I0P046)
  5-O-(1-carboxyvinyl)-3-phosphoshikimate = chorismate + phosphate [RHEA:21020]
